AGORA2 Eggerthella lenta 19C: Peptide metabolism
Organism: Eggerthella lenta 19C
18 reactions and 8 genes.

1. Hydrolysis of L-alanyl-L-aspartate, EC 3.4.11.23
   L-alanyl-L-aspartate + H2O <-> L-alanine + L-aspartate  (cytosol)
   Genes: (Eggerthella_lenta_19C.CDS.895_CDS or Eggerthella_lenta_19C.CDS.895 or Eggerthella_lenta_19C.CDS.2127_CDS or Eggerthella_lenta_19C.CDS.2127) or (Eggerthella_lenta_19C.CDS.1820 or Eggerthella_lenta_19C.CDS.2446 or Eggerthella_lenta_19C.CDS.2446_CDS or Eggerthella_lenta_19C.CDS.1820_CDS)

2. Hydrolysis of L-alanyl-L-glutamine, EC 3.4.11.23
   L-alanyl-L-glutamine + H2O <-> L-alanine + L-glutamine  (cytosol)
   Genes: (Eggerthella_lenta_19C.CDS.895 or Eggerthella_lenta_19C.CDS.2127_CDS or Eggerthella_lenta_19C.CDS.2127 or Eggerthella_lenta_19C.CDS.895_CDS) or (Eggerthella_lenta_19C.CDS.1820_CDS or Eggerthella_lenta_19C.CDS.1820 or Eggerthella_lenta_19C.CDS.2446 or Eggerthella_lenta_19C.CDS.2446_CDS)

3. Hydrolysis of L-alanyl-L-glutamate, EC 3.4.11.23
   L-alanyl-L-glutamate + H2O <-> L-alanine + L-glutamate  (cytosol)
   Genes: (Eggerthella_lenta_19C.CDS.895_CDS or Eggerthella_lenta_19C.CDS.895 or Eggerthella_lenta_19C.CDS.2127_CDS or Eggerthella_lenta_19C.CDS.2127) or (Eggerthella_lenta_19C.CDS.1820_CDS or Eggerthella_lenta_19C.CDS.2446 or Eggerthella_lenta_19C.CDS.2446_CDS or Eggerthella_lenta_19C.CDS.1820)

4. Hydrolysis of L-alanylglycine, EC 3.4.11.23
   L-alanylglycine + H2O <-> L-alanine + Glycine  (cytosol)
   Genes: (Eggerthella_lenta_19C.CDS.895 or Eggerthella_lenta_19C.CDS.2127_CDS or Eggerthella_lenta_19C.CDS.2127 or Eggerthella_lenta_19C.CDS.895_CDS) or (Eggerthella_lenta_19C.CDS.2446_CDS or Eggerthella_lenta_19C.CDS.2446 or Eggerthella_lenta_19C.CDS.1820 or Eggerthella_lenta_19C.CDS.1820_CDS)

5. Hydrolysis of L-alanyl-L-histidine, EC 3.4.11.23
   L-alanyl-L-histidine + H2O <-> L-alanine + L-histidine  (cytosol)
   Genes: (Eggerthella_lenta_19C.CDS.895_CDS or Eggerthella_lenta_19C.CDS.2127_CDS or Eggerthella_lenta_19C.CDS.2127 or Eggerthella_lenta_19C.CDS.895) or (Eggerthella_lenta_19C.CDS.1820_CDS or Eggerthella_lenta_19C.CDS.1820 or Eggerthella_lenta_19C.CDS.2446 or Eggerthella_lenta_19C.CDS.2446_CDS)

6. Hydrolysis of L-alanyl-L-leucine, EC 3.4.11.23
   L-alanyl-L-leucine + H2O <-> L-alanine + L-leucine  (cytosol)
   Genes: (Eggerthella_lenta_19C.CDS.2127_CDS or Eggerthella_lenta_19C.CDS.2127 or Eggerthella_lenta_19C.CDS.895 or Eggerthella_lenta_19C.CDS.895_CDS) or (Eggerthella_lenta_19C.CDS.1820_CDS or Eggerthella_lenta_19C.CDS.1820 or Eggerthella_lenta_19C.CDS.2446 or Eggerthella_lenta_19C.CDS.2446_CDS)

7. Hydrolysis of L-alanyl-L-threonine, EC 3.4.11.23
   L-alanyl-L-threonine + H2O <-> L-alanine + L-threonine  (cytosol)
   Genes: (Eggerthella_lenta_19C.CDS.895 or Eggerthella_lenta_19C.CDS.2127 or Eggerthella_lenta_19C.CDS.2127_CDS or Eggerthella_lenta_19C.CDS.895_CDS) or (Eggerthella_lenta_19C.CDS.1820 or Eggerthella_lenta_19C.CDS.2446_CDS or Eggerthella_lenta_19C.CDS.2446 or Eggerthella_lenta_19C.CDS.1820_CDS)

8. Hydrolysis of L-methionyl-L-alanine, EC 3.4.11.23
   H2O + L-methionyl-L-alanine <-> L-alanine + L-methionine  (cytosol)
   Genes: (Eggerthella_lenta_19C.CDS.895_CDS or Eggerthella_lenta_19C.CDS.895 or Eggerthella_lenta_19C.CDS.2127_CDS or Eggerthella_lenta_19C.CDS.2127) or (Eggerthella_lenta_19C.CDS.1820 or Eggerthella_lenta_19C.CDS.2446_CDS or Eggerthella_lenta_19C.CDS.2446 or Eggerthella_lenta_19C.CDS.1820_CDS)

9. Hydrolysis of Glycyl-L-methionine, EC 3.4.11.23
   Glycyl-L-methionine + H2O <-> Glycine + L-methionine  (cytosol)
   Genes: (Eggerthella_lenta_19C.CDS.895_CDS or Eggerthella_lenta_19C.CDS.895 or Eggerthella_lenta_19C.CDS.2127_CDS or Eggerthella_lenta_19C.CDS.2127) or (Eggerthella_lenta_19C.CDS.2446 or Eggerthella_lenta_19C.CDS.2446_CDS or Eggerthella_lenta_19C.CDS.1820 or Eggerthella_lenta_19C.CDS.1820_CDS)

10. Hydrolysis of Glycyl-L-asparagine, EC 3.4.11.23
   Glycyl-L-asparagine + H2O <-> L-asparagine + Glycine  (cytosol)
   Genes: (Eggerthella_lenta_19C.CDS.895_CDS or Eggerthella_lenta_19C.CDS.2127_CDS or Eggerthella_lenta_19C.CDS.2127 or Eggerthella_lenta_19C.CDS.895) or (Eggerthella_lenta_19C.CDS.1820_CDS or Eggerthella_lenta_19C.CDS.1820 or Eggerthella_lenta_19C.CDS.2446_CDS or Eggerthella_lenta_19C.CDS.2446)

11. Hydrolysis of Glycyl-L-aspartate, EC 3.4.11.23
   Glycyl-L-aspartate + H2O <-> L-aspartate + Glycine  (cytosol)
   Genes: (Eggerthella_lenta_19C.CDS.895 or Eggerthella_lenta_19C.CDS.2127_CDS or Eggerthella_lenta_19C.CDS.2127 or Eggerthella_lenta_19C.CDS.895_CDS) or (Eggerthella_lenta_19C.CDS.2446 or Eggerthella_lenta_19C.CDS.2446_CDS or Eggerthella_lenta_19C.CDS.1820 or Eggerthella_lenta_19C.CDS.1820_CDS)

12. Hydrolysis of Glycyl-L-glutamine, EC 3.4.11.23
   Glycyl-L-glutamine + H2O <-> L-glutamine + Glycine  (cytosol)
   Genes: (Eggerthella_lenta_19C.CDS.895_CDS or Eggerthella_lenta_19C.CDS.2127_CDS or Eggerthella_lenta_19C.CDS.2127 or Eggerthella_lenta_19C.CDS.895) or (Eggerthella_lenta_19C.CDS.2446 or Eggerthella_lenta_19C.CDS.2446_CDS or Eggerthella_lenta_19C.CDS.1820 or Eggerthella_lenta_19C.CDS.1820_CDS)

13. Hydrolysis of Glycyl-L-glutamate, EC 3.4.11.23
   Glycyl-L-glutamate + H2O <-> L-glutamate + Glycine  (cytosol)
   Genes: (Eggerthella_lenta_19C.CDS.895_CDS or Eggerthella_lenta_19C.CDS.2127_CDS or Eggerthella_lenta_19C.CDS.2127 or Eggerthella_lenta_19C.CDS.895) or (Eggerthella_lenta_19C.CDS.1820_CDS or Eggerthella_lenta_19C.CDS.2446 or Eggerthella_lenta_19C.CDS.2446_CDS or Eggerthella_lenta_19C.CDS.1820)

14. Hydrolysis of Glycylleucine, EC 3.4.11.2
   Glycylleucine + H2O <-> Glycine + L-leucine  (cytosol)
   Genes: (Eggerthella_lenta_19C.CDS.895_CDS or Eggerthella_lenta_19C.CDS.2127 or Eggerthella_lenta_19C.CDS.2127_CDS or Eggerthella_lenta_19C.CDS.895) or (Eggerthella_lenta_19C.CDS.1820_CDS or Eggerthella_lenta_19C.CDS.2446 or Eggerthella_lenta_19C.CDS.2446_CDS or Eggerthella_lenta_19C.CDS.1820)

15. Hydrolysis of Glycylphenylalanine, EC 3.4.11.2
   Glycylphenylalanine + H2O <-> Glycine + L-phenylalanine  (cytosol)
   Genes: (Eggerthella_lenta_19C.CDS.2127_CDS or Eggerthella_lenta_19C.CDS.2127 or Eggerthella_lenta_19C.CDS.895 or Eggerthella_lenta_19C.CDS.895_CDS) or (Eggerthella_lenta_19C.CDS.2446_CDS or Eggerthella_lenta_19C.CDS.2446 or Eggerthella_lenta_19C.CDS.1820 or Eggerthella_lenta_19C.CDS.1820_CDS)

16. Hydrolysis of Prolylglycine, EC 3.4.13.18
   Glycylproline + H2O <-> Glycine + L-proline  (cytosol)
   Genes: (Eggerthella_lenta_19C.CDS.895_CDS or Eggerthella_lenta_19C.CDS.2127 or Eggerthella_lenta_19C.CDS.2127_CDS or Eggerthella_lenta_19C.CDS.895) or (Eggerthella_lenta_19C.CDS.1820_CDS or Eggerthella_lenta_19C.CDS.1820 or Eggerthella_lenta_19C.CDS.2446_CDS or Eggerthella_lenta_19C.CDS.2446)

17. Hydrolysis of Glycyl-L-tyrosine, EC 3.4.11.23
   Glycyl-L-tyrosine + H2O <-> Glycine + L-tyrosine  (cytosol)
   Genes: (Eggerthella_lenta_19C.CDS.2127_CDS or Eggerthella_lenta_19C.CDS.2127 or Eggerthella_lenta_19C.CDS.895 or Eggerthella_lenta_19C.CDS.895_CDS) or (Eggerthella_lenta_19C.CDS.1820 or Eggerthella_lenta_19C.CDS.2446_CDS or Eggerthella_lenta_19C.CDS.2446 or Eggerthella_lenta_19C.CDS.1820_CDS)

18. Gly-Cys aminopeptidase
   Gly-Cys + H2O -> L-cysteine + Glycine  (cytosol)
   Genes: (Eggerthella_lenta_19C.CDS.895 or Eggerthella_lenta_19C.CDS.2127 or Eggerthella_lenta_19C.CDS.2127_CDS or Eggerthella_lenta_19C.CDS.895_CDS) or (Eggerthella_lenta_19C.CDS.1820_CDS or Eggerthella_lenta_19C.CDS.1820 or Eggerthella_lenta_19C.CDS.2446 or Eggerthella_lenta_19C.CDS.2446_CDS)